One subsystem of Gut microbiome atlas model msp_1377, a genome-scale metabolic model of Collinsella sp. UBA1690 (metagenomic species pangenome msp_1377): 8 reactions.
The model file names no subsystems; reactions are grouped by the subsystem or pathway that their identifiers have in BiGG, VMH, KEGG or MetaCyc, so a group may be only a fragment of its pathway.

1. GTP 7,8-8,9-dihydrolase, EC 3.5.4.16
   H2O + GTP => Formamidopyrimidine nucleoside triphosphate  (cytosol)

2. Formamidopyrimidine nucleoside triphosphate 7,8-8,9-dihydrolase, EC 3.5.4.16
   H2O + Formamidopyrimidine nucleoside triphosphate <=> Formate + H+ + 2,5-Diaminopyrimidine nucleoside triphosphate  (cytosol)

3. GTP 7,8-8,9-dihydrolase, EC 3.5.4.16, 6.-.-.-
   2,5-Diaminopyrimidine nucleoside triphosphate <=> 2,5-Diamino-6-(5'-triphosphoryl-3',4'-trihydroxy-2'-oxopentyl)- amino-4-oxopyrimidine  (cytosol)

4. 2-Amino-4-hydroxy-6-(erythro-1,2,3-trihydroxypropyl), EC 3.5.4.16
   2,5-Diamino-6-(5'-triphosphoryl-3',4'-trihydroxy-2'-oxopentyl)- amino-4-oxopyrimidine => H2O + 7,8-Dihydroneopterin 3'-triphosphate  (cytosol)

5. Tetrahydrofolate:L-glutamate gamma-ligase (ADP-forming), EC 6.3.2.17
   ATP + L-Glutamate + Tetrahydrofolate => ADP + Phosphate + H+ + THF-L-glutamate  (cytosol)

6. 7,8-dihydropteroate:L-glutamate ligase (ADP-forming), EC 6.3.2.12, 6.3.2.17
   ATP + L-Glutamate + Dihydropteroate => ADP + Phosphate + H+ + Dihydrofolate  (cytosol)

7. 2-Amino-4-hydroxy-6-(D-erythro-1,2,3-trihydroxypropyl)-7,8-, EC 4.1.2.25
   Dihydroneopterin <=> Glycolaldehyde + 6-hydroxymethyl dihydropterin  (cytosol)

8. ATP:2-amino-4-hydroxy-6-hydroxymethyl-7,8-dihydropteridine, EC 2.7.6.3
   ATP + 6-hydroxymethyl dihydropterin => AMP + 2-Amino-4-hydroxy-6-hydroxymethyl-7-8-dihydropteridinediphosphate  (cytosol)

Subsystem: Folate biosynthesis